One subsystem of EMBL GEMs Citreicella marina DSM 26424, a genome-scale metabolic model of Citreicella marina DSM 26424: 4 reactions and 6 genes.
The model file names no subsystems; reactions are grouped by the subsystem or pathway that their identifiers have in BiGG, VMH, KEGG or MetaCyc, so a group may be only a fragment of its pathway.

1. D Fructose 1 phosphate D glyceraldehyde 3 phosphate lyase, EC 4.1.2.13
   D-Fructose 1-phosphate <-> Dihydroxyacetone phosphate + D-Glyceraldehyde  (cytosol)
   Genes: VK682_RS23695 [WP_089851533_1] or WP_089852065.1

2. Mannose 1 phosphate guanylyltransferase, EC 2.7.7.13
   GTP + H+ + D-Mannose 1-phosphate -> GDP-D-mannose + Diphosphate  (cytosol)
   Genes: WP_089847583.1

3. L-rhamnose transport via proton symport
   H+ [extracellular space] + L-Rhamnose [extracellular space] -> H+ [cytosol] + L-Rhamnose [cytosol]

4. D sorbitol dehydrogenase  D fructose producing, EC 1.1.1.15
   NAD+ + D-Sorbitol -> D-Fructose + H+ + NADH  (cytosol)
   Genes: WP_089846264.1 or WP_089849658.1 or WP_089851529.1

Subsystem: Fructose and mannose metabolism